Menaquinone biosynthesis in Bradyrhizobium erythrophlei

Class: Quinol/quinone metabolism. Proteins placed by automatic annotation (unreviewed entries).

Sub-pathway: menaquinol from 1,4-dihydroxy-2-naphthoate
Step 2 of 2: demethylmenaquinone methyltransferase (EC 2.1.1.163); 2-methoxy-6-polyprenyl-1,4-benzoquinol methylase (EC 2.1.1.201). Genes: ubiE (SAMN05444170_2899, A0A1M7TWV1)
  a 2-demethylmenaquinol + S-adenosyl-L-methionine = a menaquinol + S-adenosyl-L-homocysteine + H(+) [RHEA:42640]
  a 2-methoxy-6-(all-trans-polyprenyl)benzene-1,4-diol + S-adenosyl-L-methionine = a 5-methoxy-2-methyl-3-(all-trans-polyprenyl)benzene-1,4-diol + S-adenosyl-L-homocysteine + H(+) [RHEA:28286]
